Organism: Chlamydomonas reinhardtii
Source: MapMan bin assignment (PLAZA 5.0)

Component CAF1a/FAS1 (1):
- CHLRE_12g550152v5 (uncharacterized protein)

Component CAF1c/MSI (2):
CHLRE_12g523200v5 CHLRE_06g268450v5

MapMan bin: Chromatin organisation > histone chaperone activities > CAF1 histone chaperone complex
Identifier: 12.2.1
Parent bin: Chromatin organisation > histone chaperone activities
Child terms with annotated genes: Chromatin organisation > histone chaperone activities > CAF1 histone chaperone complex > component CAF1a/FAS1 (1); Chromatin organisation > histone chaperone activities > CAF1 histone chaperone complex > component CAF1c/MSI (2)
